# C5-Branched dibasic acid metabolism - Micromonospora maris
KEGG pathway vma00660
Organism: Micromonospora maris (Prokaryotes > Bacteria > Actinomycetota > Micromonospora)
The steps and any description are KEGG's general ones. This genome's genes are matched to them by orthology.
Class: Metabolism > Carbohydrate metabolism

## Isoleucine biosynthesis, pyruvate => 2-oxobutanoate (module M00535, partly present)
Step 1: Pyruvate => (R)-2-Methylmalate. Reaction R07399. No gene is listed for this step.
Step 2: (R)-2-Methylmalate <=> 2-Methylmaleate. (R)-2-Methylmalate <=> 2-Methylmaleate + H2O (R03896, EC 4.2.1.35). Catalysed by 3-isopropylmalate/(R)-2-methylmalate dehydratase large subunit: VAB18032_11315; 3-isopropylmalate/(R)-2-methylmalate dehydratase small subunit: leuD (VAB18032_11320).
Step 3: 2-Methylmaleate <=> D-erythro-3-Methylmalate. 2-Methylmaleate + H2O <=> D-erythro-3-Methylmalate (R03898, EC 4.2.1.35). Catalysed by 3-isopropylmalate/(R)-2-methylmalate dehydratase large subunit: VAB18032_11315; 3-isopropylmalate/(R)-2-methylmalate dehydratase small subunit: leuD.
Step 4: D-erythro-3-Methylmalate <=> 2-Oxobutanoate. 2-Oxobutanoate + CO2 + NADH + H+ <=> D-erythro-3-Methylmalate + NAD+ (R00994, EC 1.1.1.85). Catalysed by 3-isopropylmalate dehydrogenase: VAB18032_11225.

## Further reactions
  Pyruvate => (S)-2-Acetolactate. (S)-2-Acetolactate + CO2 <=> 2 Pyruvate (R00226, EC 2.2.1.6). Catalysed by acetolactate synthase I/II/III large subunit: VAB18032_22255, VAB18032_20640, VAB18032_11195, VAB18032_17840; acetolactate synthase I/III small subunit: ilvH (VAB18032_11200).
  Itaconate <=> Itaconyl-CoA. ATP + Itaconate + CoA <=> ADP + Orthophosphate + Itaconyl-CoA (R02404, EC 6.2.1.5). Catalysed by succinyl-CoA synthetase alpha subunit: VAB18032_00560; succinyl-CoA synthetase beta subunit: sucC (VAB18032_00565).
